# Selenocompound metabolism - Megasphaera stantonii
KEGG pathway meg00450
Organism: Megasphaera stantonii (Prokaryotes > Bacteria > other Bacillota > Megasphaera)
Genes are placed on KEGG's reference pathway by orthology. The organism may not use every step.
Class: Metabolism > Metabolism of other amino acids

Reactions:
* L-Selenocysteine => L-Alanine + Hydrogen selenide. L-Selenocysteine + Reduced acceptor <=> Hydrogen selenide + L-Alanine + Acceptor (R03599, EC 4.4.1.16). Catalysed by cysteine desulfurase / selenocysteine lyase: DKB62_10910.
* Hydrogen selenide => Selenophosphoric acid. ATP + Hydrogen selenide + H2O <=> AMP + Selenophosphoric acid + Orthophosphate (R03595, EC 2.7.9.3). Catalysed by selenide, water dikinase: selD (DKB62_05885).
* L-Seryl-tRNA(Sec) + Selenophosphoric acid => L-Selenocysteinyl-tRNA(Sec). L-Seryl-tRNA(Sec) + Selenophosphoric acid <=> L-Selenocysteinyl-tRNA(Sec) + Orthophosphate (R08219, EC 2.9.1.1). Catalysed by L-seryl-tRNA(Ser) seleniumtransferase: DKB62_05855.
* L-Selenocystathionine => Selenohomocysteine. L-Selenocystathionine + H2O <=> Selenohomocysteine + Ammonia + Pyruvate (R04941, EC 4.4.1.13). Catalysed by cysteine-S-conjugate beta-lyase: DKB62_07530.
* Selenohomocysteine => L-Selenomethionine. Selenohomocysteine + 5-Methyltetrahydropteroyltri-L-glutamate <=> L-Selenomethionine + Tetrahydropteroyltri-L-glutamate (R09365, EC 2.1.1.13). Catalysed by 5-methyltetrahydrofolate--homocysteine methyltransferase: DKB62_00195.
* L-Selenomethionine => Methaneselenol. L-Selenomethionine + H2O <=> Methaneselenol + Ammonia + 2-Oxobutanoate (R04770, EC 4.4.1.11). Catalysed by methionine-gamma-lyase: megL (DKB62_07305).
* L-Selenomethionine => Selenomethionyl-tRNA(Met). ATP + L-Selenomethionine + tRNA(Met) <=> AMP + Diphosphate + Selenomethionyl-tRNA(Met) (R04773, EC 6.1.1.10). Catalysed by methionyl-tRNA synthetase: DKB62_07285.
* Selenate => Selenite. Selenite + H2O + Ferricytochrome c <=> Selenate + Ferrocytochrome c (R07229, EC 1.97.1.9). Catalysed by putative selenate reductase FAD-binding subunit: DKB62_03570, DKB62_04205.
